# AALP_AA1G031600 targets (part 2 of 2)

Organism: Arabis alpina
Source: PlantRegMap
Method: promoter scan with the factor's binding motif, no further support

Genes with the motif in their promoter, continued:
AALP_AA8G108600 AALP_AA1G276000 AALP_AA8G347600 AALP_AA8G193500 AALP_AA4G154300 AALP_AA3G336200 AALP_AA2G251000 AALP_AA1G182600 AALP_AA3G222100 AALP_AAs40836U000300 AALP_AA3G018600 AALP_AA8G128200 AALP_AA1G342200 AALP_AA6G260800 AALP_AA3G090000 AALP_AA8G492300 AALP_AA6G353000 AALP_AAs41097U000400 AALP_AA7G144900 AALP_AA2G107000 AALP_AAs64964U000100 AALP_AA1G137000 AALP_AA1G139300 AALP_AA4G207800 AALP_AA5G171300
AALP_AA8G056600 AALP_AA8G492700 AALP_AA3G374700 AALP_AA8G329600 AALP_AA1G315100 AALP_AA3G022600 AALP_AAs46979U000100 AALP_AA1G300100 AALP_AA5G291700 AALP_AA5G019800 AALP_AA1G153400 AALP_AA6G339800 AALP_AAs70666U000100 AALP_AA6G212700 AALP_AA4G095900 AALP_AA4G096900 AALP_AA3G359400 AALP_AAs67539U000500 AALP_AA6G066900 AALP_AA4G161200 AALP_AA6G126000 AALP_AA4G040800 AALP_AAs67539U000200 AALP_AA8G261800 AALP_AA1G307300
AALP_AAs62041U000300 AALP_AAs65438U000100 AALP_AAs63066U000100 AALP_AA4G261300 AALP_AAs73359U000200 AALP_AAs60231U000100 AALP_AA4G245800 AALP_AA5G038300 AALP_AA3G221400 AALP_AA1G320300 AALP_AA1G026900 AALP_AA8G402600 AALP_AA5G021200 AALP_AA3G188200 AALP_AA1G109100 AALP_AA8G304900 AALP_AA6G255700 AALP_AA3G293000 AALP_AA2G149500 AALP_AA7G133600 AALP_AAs63393U000100 AALP_AA6G164700 AALP_AAs41155U000100 AALP_AA4G211400 AALP_AA7G267800
AALP_AA5G178300 AALP_AA3G235800 AALP_AA2G094600 AALP_AA3G227800 AALP_AAs66747U001100 AALP_AA2G111000 AALP_AA5G185100 AALP_AA3G307000 AALP_AA8G427600 AALP_AA4G081200 AALP_AA3G362800 AALP_AA3G112100 AALP_AA6G007600 AALP_AAs67613U000100 AALP_AA2G006300 AALP_AA4G051300 AALP_AA6G132000 AALP_AA7G153100 AALP_AA7G019000 AALP_AAs41084U000100 AALP_AA5G060600 AALP_AA4G249300 AALP_AA8G124900 AALP_AA2G106000 AALP_AA2G076800
AALP_AA6G192600 AALP_AA8G326700 AALP_AAs69211U000100 AALP_AAs63595U000100 AALP_AA6G132200 AALP_AA1G082000 AALP_AA3G346100 AALP_AA4G151900 AALP_AAs65400U000400 AALP_AAs42893U000200 AALP_AA5G263500 AALP_AAs39140U000200 AALP_AA7G070100 AALP_AA8G081300 AALP_AAs50312U000200 AALP_AA5G175900 AALP_AAs45023U000100 AALP_AA3G042400 AALP_AA5G045400 AALP_AA1G251100 AALP_AA7G170200 AALP_AA7G217500 AALP_AA6G061300 AALP_AA3G109600 AALP_AA4G245400
AALP_AAs60498U000100 AALP_AA7G277100 AALP_AA5G262800 AALP_AA7G055700 AALP_AA7G073800 AALP_AA8G298200 AALP_AA5G271700 AALP_AA7G200700 AALP_AA7G088700 AALP_AA1G180700 AALP_AA8G502400 AALP_AA6G281200 AALP_AA7G033500 AALP_AA1G153300 AALP_AAs62014U000100 AALP_AA7G083900 AALP_AA5G004000 AALP_AAs47984U000100 AALP_AA1G119400 AALP_AA6G336000 AALP_AA1G071100 AALP_AA6G245100 AALP_AA1G150200 AALP_AA3G131700 AALP_AA3G293600
AALP_AA7G126200 AALP_AA6G067700 AALP_AA6G351500 AALP_AA8G495100 AALP_AA8G177000 AALP_AAs57344U000100 AALP_AA1G123700 AALP_AAs49362U000300 AALP_AA2G079500 AALP_AA1G323100 AALP_AA7G152400 AALP_AA3G228100 AALP_AA7G274400 AALP_AA2G017900 AALP_AA6G287800 AALP_AAs52695U000100 AALP_AA1G217200 AALP_AA4G078200 AALP_AA5G157100 AALP_AA3G127100 AALP_AA2G061300 AALP_AA5G285100 AALP_AA8G081600 AALP_AAs73675U000300 AALP_AA5G209000
AALP_AA8G464400 AALP_AA2G063500 AALP_AA7G145600 AALP_AA7G138100 AALP_AAs73230U000200 AALP_AA3G087300 AALP_AA8G442400 AALP_AA6G246100 AALP_AA6G000500 AALP_AA2G102900 AALP_AA8G482800 AALP_AA2G125600 AALP_AA7G127100 AALP_AAs51340U000100 AALP_AA8G109900 AALP_AA6G045100 AALP_AAs45876U000100 AALP_AA8G346500 AALP_AA3G067300 AALP_AA4G260100 AALP_AA2G255200 AALP_AAs50394U000100 AALP_AA5G192000 AALP_AA2G167200 AALP_AA3G004600
AALP_AA3G279000 AALP_AA8G389600 AALP_AA6G046000 AALP_AA4G177900 AALP_AA2G228900 AALP_AA4G132900 AALP_AA6G134200 AALP_AA5G128400 AALP_AA5G220700 AALP_AA2G007900 AALP_AA6G170900 AALP_AA7G205100 AALP_AA1G068600 AALP_AAs62473U000100 AALP_AA2G153300 AALP_AA3G020000 AALP_AA4G141500 AALP_AA6G234400 AALP_AA3G136500 AALP_AA8G454100 AALP_AAs65556U000100 AALP_AA6G297100 AALP_AA5G100300 AALP_AA8G159300 AALP_AA4G003600
AALP_AAs58574U000700 AALP_AA8G336200 AALP_AA2G258200 AALP_AA4G105700 AALP_AAs67244U000200 AALP_AA6G048300 AALP_AA6G268300 AALP_AAs42753U000200 AALP_AA3G286900 AALP_AA6G123500 AALP_AA6G081400 AALP_AA8G258700 AALP_AA1G166400 AALP_AAs50665U000200 AALP_AA3G037200 AALP_AAs43732U000100 AALP_AA7G124500 AALP_AA4G005700 SPL8 AALP_AA1G123600 AALP_AA3G120800 AALP_AA6G222900 AALP_AA7G117900 AALP_AAs48948U000100 AALP_AAs52616U000100
AALP_AA7G136800 AALP_AA6G265300 AALP_AAs40745U000100 AALP_AAs61387U000100 AALP_AA7G219700 AALP_AA8G360000 AALP_AA3G374600 AALP_AA6G038800 AALP_AAs73216U000300 AALP_AA6G152800 AALP_AA3G286800 AALP_AA2G069100 AALP_AAs45549U000100 AALP_AA8G468200 AALP_AA2G101300 AALP_AA3G221200 AALP_AAs64007U000700 AALP_AA4G261100 AALP_AAs44396U000200 AALP_AA8G186900 AALP_AA8G028900 AALP_AA5G176000 AALP_AA6G061200 AALP_AA3G325700 AALP_AA6G312300
AALP_AA4G262000 AALP_AA8G191200 AALP_AA8G289200 AALP_AA2G125400 AALP_AA7G096400 AALP_AA6G238500 AALP_AA8G411800 AALP_AA2G087700 AALP_AA1G055900 AALP_AAs68695U000300 AALP_AA1G001500 AALP_AA4G089900 AALP_AA5G164000 AALP_AA5G103100 AALP_AA8G355000 AALP_AA6G237900 AALP_AA3G003500 AALP_AA3G021400 AALP_AA3G062400 AALP_AA2G247700 AALP_AAs66918U001100 AALP_AA8G041700 AALP_AAs66610U000100 AALP_AA1G154200 AALP_AA1G173600
AALP_AA2G078400 AALP_AAs42556U000700 AALP_AA8G184300 AALP_AAs58985U000100 AALP_AA8G122800 AALP_AA8G285200 AALP_AA6G172500 AALP_AA3G268100 AALP_AA3G277200 AALP_AA4G047400 AALP_AA2G073200 AALP_AA3G301600 AALP_AA4G008300 AALP_AA1G068800 AALP_AA6G159000 AALP_AA6G203800 AALP_AA2G091600 AALP_AA8G292600 AALP_AA7G213900 AALP_AAs51720U000100 AALP_AA8G039000 AALP_AA8G038100 AALP_AA8G426500 AALP_AA4G251500 AALP_AA2G008800
AALP_AA7G139100 AALP_AA5G092200 AALP_AA6G241000 AALP_AA8G050100 AALP_AAs43442U000100 AALP_AA3G145700 AALP_AA5G291800 AALP_AAs62920U000300 AALP_AA6G075600 AALP_AA2G008200 AALP_AA7G082900 AALP_AA3G002100 AALP_AA2G238700 AALP_AA6G012900 AALP_AA8G014800 AALP_AA5G191100 AALP_AA6G228400 AALP_AA7G161400 AALP_AA5G126600 AALP_AA5G239300 AALP_AAs47232U000100 AALP_AAs44740U000100 AALP_AA5G222600 AALP_AA2G128400 AALP_AAs63328U000100
AALP_AA8G367400 AALP_AA1G301200 AALP_AAs42616U000100 AALP_AAs42556U000800 AALP_AA3G249500 AALP_AA1G116000 AALP_AA5G129800 AALP_AA1G127200 AALP_AA8G496900 AALP_AA4G075300 AALP_AA6G023100 AALP_AA8G335600 AALP_AA1G265500 AALP_AA1G011000 AALP_AA5G140300 AALP_AAs43319U000100 AALP_AA5G008200 AALP_AAs67853U000100 AALP_AAs64380U000200 AALP_AA8G284900 AALP_AA7G208300 AALP_AA8G394800 AALP_AAs48852U000100 AALP_AAs39140U000900 AALP_AA1G057500
AALP_AA2G019700 AALP_AA8G055800 AALP_AA8G118900 AALP_AA3G157900 AALP_AAs69573U000100 AALP_AA8G197900 AALP_AA7G121800 AALP_AA7G024900 AALP_AA6G183300 AALP_AA8G325900 AALP_AA8G496400 AALP_AA4G254800 AALP_AAs53725U000100 AALP_AA3G276900 AALP_AAs51542U000100 AALP_AA8G126300 AALP_AA8G122700 AALP_AA3G253400 AALP_AAs52786U000400 AALP_AAs71156U000100 AALP_AA2G107300 AALP_AA1G209300 AALP_AAs67539U000100 AALP_AA3G301200 AALP_AA7G006400
AALP_AA6G011800 AALP_AA6G139900 AALP_AA1G081800 AALP_AA5G284200 AALP_AA1G318800 AALP_AAs59053U000100 AALP_AA1G073300 AALP_AA2G066000 AALP_AA3G367300 AALP_AA5G289400 AALP_AA6G072900 AALP_AA3G067400 AALP_AA1G251300 AALP_AA8G385100 AALP_AA4G021900 AALP_AA7G023100 AALP_AAs71260U000400 AALP_AA4G122600 AALP_AAs69884U000100 AALP_AA8G328600 AALP_AA6G269900 AALP_AA3G365800 AALP_AA6G010800 AALP_AA8G317300 AALP_AAs47928U000100
AALP_AA5G003200 AALP_AA2G245000 AALP_AA7G126800 AALP_AA7G248400 AALP_AA3G140500 AALP_AA1G180400 AALP_AA2G246700 AALP_AA8G314800 AALP_AA1G022300 AALP_AAs68732U000100 AALP_AA8G271300 AALP_AA1G032900 AALP_AA1G019800 AALP_AA6G252900 AALP_AA3G329500 AALP_AA8G429000 AALP_AA3G322400 AALP_AA1G053300 AALP_AA1G168600 AALP_AA7G120200 AALP_AA5G182600 AALP_AAs49454U000100 AALP_AAs39296U000100 AALP_AA5G150300 AALP_AA6G317600
AALP_AA4G135300 AALP_AAs61551U000600 AALP_AA1G333600 AALP_AA6G092800 AALP_AA8G336500 AALP_AA8G374500 AALP_AA3G227900 AALP_AA5G168100 AALP_AAs73658U000300 AALP_AA5G168800 AALP_AA3G175400 AALP_AA8G214600 AALP_AA1G109400 AALP_AAs63180U000500 AALP_AAs62920U001400 AALP_AA8G076200 AALP_AA8G430600 AALP_AA5G119600 AALP_AA2G225400 AALP_AAs42001U000100 AALP_AA8G250100 AALP_AA8G124000 AALP_AA3G373200 AALP_AA1G247600 AALP_AA2G049800
AALP_AA6G144300 AALP_AAs53541U000100 AALP_AA6G333000 AALP_AA5G143000 AALP_AA2G235700 AALP_AA8G494100 AALP_AA1G166900 AALP_AA3G142900 AALP_AA1G236500 AALP_AA4G208500 AALP_AAs68745U000100 AALP_AA8G115000 AALP_AA4G073300 AALP_AA5G130000 AALP_AA3G280200 AALP_AA1G335500 AALP_AA6G017500 AALP_AA8G297600 AALP_AAs60231U000200 AALP_AA6G186700 AALP_AA6G247000 AALP_AA8G179400 AALP_AA7G227100 AALP_AA6G042000 AALP_AA7G103700
AALP_AA8G007700 AALP_AA6G124900 AALP_AA5G167400 AALP_AA6G203200 AALP_AA1G030400 AALP_AA7G102900 AALP_AA8G076100 AALP_AA1G068500 AALP_AA6G346500 AALP_AAs52520U000200 AALP_AA6G285100 AALP_AAs41097U000200 AALP_AAs49767U000400 AALP_AA7G038400 AALP_AA3G081500 AALP_AAs68418U000100 AALP_AA8G370500 AALP_AA5G255300 AALP_AA4G257100 AALP_AA8G247900 AALP_AA2G094200 AALP_AA3G150000 AALP_AA8G030900 AALP_AAs63068U000100 AALP_AA5G046400
AALP_AAs56774U000300 AALP_AA8G497700 AALP_AA7G146000 AALP_AA3G197000 AALP_AA3G167400 AALP_AA4G272000 AALP_AA1G345400 AALP_AA4G116900 AALP_AA8G393400 AALP_AA6G195600 AALP_AAs73133U000100 AALP_AA5G054600 AALP_AA8G259400 AALP_AA2G145200 AALP_AA3G003700 AALP_AA2G242400 AALP_AA6G156800 AALP_AA1G178000 AALP_AA3G165700 AALP_AA8G374600 AALP_AA8G394900 AALP_AAs58584U000100 AALP_AA8G066900 AALP_AA3G032300 AALP_AA2G000100
AALP_AA6G257100 AALP_AA8G011300 AALP_AAs71925U000100 AALP_AAs57541U000200 AALP_AA5G265500 AALP_AA8G132300 AALP_AAs65730U000100 AALP_AA5G076300 AALP_AA8G101700 AALP_AA1G123800 AALP_AAs45058U000100 AALP_AA3G302500 AALP_AA8G113400 AALP_AA8G332500 AALP_AA5G078300 AALP_AAs62920U000200 AALP_AA3G094400 AALP_AA4G101100 AALP_AAs42443U000100 AALP_AA7G051800 AALP_AA8G464200 AALP_AA6G297800 AALP_AA6G067000 AALP_AA1G229400 AALP_AAs42753U000300
AALP_AA1G325200 AALP_AA3G374100 AALP_AA2G040700 AALP_AA1G016800 AALP_AA8G237600 AALP_AA7G172500 AALP_AA4G249500 AALP_AA3G210700 AALP_AA2G035600 AALP_AA3G102700 AALP_AAs68488U000200 AALP_AA8G181900 AALP_AA6G247100 AALP_AA6G026400 AALP_AAs55320U000100 AALP_AAs40205U000100 AALP_AA1G189900 AALP_AAs43501U000100 AALP_AA3G251600 AALP_AAs64732U000100 AALP_AA2G196800 AALP_AA5G291400 AALP_AA3G350500 AALP_AA4G108800 AALP_AA8G284800
AALP_AAs64104U000600 AALP_AA8G361900 AALP_AA1G025200 AALP_AA8G375300 AALP_AA7G185200 AALP_AA8G066400 AALP_AAs44455U000100 AALP_AA4G270700 AALP_AA3G344400 AALP_AAs71504U000100 AALP_AA7G025500 AALP_AA6G137900 AALP_AA8G232200 AALP_AA3G164300 AALP_AA1G059600 AALP_AA4G202900 AALP_AA7G064300 AALP_AA3G355300 AALP_AA6G078600 AALP_AA5G082300 AALP_AAs60715U000600 AALP_AAs52895U000200 AALP_AA1G315600 AALP_AA6G227400 AALP_AAs58144U000100
AALP_AA7G192200 AALP_AA6G246000 AALP_AA5G212900 AALP_AA8G310900 AALP_AA4G168900 AALP_AA1G292500 AALP_AA5G285900 AALP_AA3G297300 AALP_AA1G014500 AALP_AA8G177100 AALP_AA1G102500 AALP_AA3G222500 AALP_AA7G060400 AALP_AA7G109700 AALP_AA7G047500 AALP_AA1G337400 AALP_AA5G039000 AALP_AAs68684U000100 AALP_AA3G339200 AALP_AA3G250500 AALP_AA1G300300 AALP_AA1G347800 AALP_AA8G398900 AALP_AA8G494200 AALP_AA2G092400
AALP_AA6G252600 AALP_AA3G282600 AALP_AA5G150600 AALP_AA1G058000 AALP_AA2G216800 AALP_AA1G150300 AALP_AA4G262900 AALP_AA5G277400 AALP_AA5G286100 AALP_AA6G269800 AALP_AA1G307200 AALP_AAs65095U000100 AALP_AA5G071700 AALP_AAs67875U000200 AALP_AA1G135500 AALP_AA5G116700 AALP_AAs61876U000100 AALP_AA3G310700 AALP_AA6G247300 AALP_AA2G078600 AALP_AA2G025400 AALP_AA8G144200 AALP_AA4G217600 AALP_AA2G169200 AALP_AA7G078700
AALP_AA2G086200 AALP_AA8G478500 AALP_AA3G141500 AALP_AA8G118100 AALP_AA6G346700 AALP_AA6G012600 AALP_AA7G148500 AALP_AA4G148100 AALP_AA6G295600 AALP_AA2G013900 AALP_AA4G073200 AALP_AA3G310100 AALP_AAs61703U000100 AALP_AA6G269200 AALP_AA3G273100 AALP_AA3G153100 AALP_AA2G188600 AALP_AA2G144600 AALP_AA6G172700 AALP_AA7G137800 AALP_AAs55890U000100 AALP_AA3G188900 AALP_AA7G055800 AALP_AAs68711U000100 AALP_AA7G236900
AALP_AA8G361800 AALP_AAs53760U000100 AALP_AA8G394200 AALP_AA6G290000 AALP_AA1G193500 AALP_AA2G163500 AALP_AA8G401900 AALP_AA2G028600 AALP_AA3G153900 AALP_AA3G184100 AALP_AA2G110200 AALP_AAs72951U000400 AALP_AA8G501500 AALP_AAs58765U000400 AALP_AA1G264700 AALP_AA8G127600 AALP_AA4G065100 AALP_AA3G274300 AALP_AA5G292000 AALP_AA8G045000 AALP_AA3G368400 AALP_AA6G201500 AALP_AA8G491200 AALP_AAs71109U000200 AALP_AA6G181700
AALP_AAs41372U000200 AALP_AA1G025600 AALP_AA7G089800 AALP_AAs48501U000300 AALP_AA2G110600 AALP_AA5G161300 AALP_AA2G124200 AALP_AA4G251000 AALP_AAs67142U000200 AALP_AA6G348800 AALP_AA3G173900 AALP_AA6G302000 AALP_AAs48668U000200 AALP_AA3G092600 AALP_AAs48726U000100 AALP_AA6G321700 AALP_AA1G019900 AALP_AA5G257200 AALP_AA3G098000 AALP_AA8G210300 AALP_AA7G132600 AALP_AA3G280500 AALP_AAs49137U000100 AALP_AA2G047400 AALP_AAs47721U000100
AALP_AA3G322700 AALP_AA2G127600 AALP_AA7G145700 AALP_AA4G244700 AALP_AA8G410300 AALP_AA3G100500 AALP_AA8G260700 AALP_AAs52820U000100 AALP_AA4G014100 AALP_AA2G139500 AALP_AA4G162900 AALP_AA3G249200 AALP_AA1G317300 AALP_AA3G348000 AALP_AA3G343300 AALP_AA4G157800 AALP_AA6G298100 AALP_AA7G211100 AALP_AAs40874U000200 AALP_AA6G068600 AALP_AAs73797U000100 AALP_AA2G120100 AALP_AA3G231100 AALP_AA1G165200 AALP_AA2G225600
AALP_AAs73115U000100 AALP_AAs63887U000200 AALP_AA8G026300 AALP_AA3G037000 AALP_AA6G234000 AALP_AAs49362U000100 AALP_AA2G078500 AALP_AA3G294600 AALP_AA3G113900 AALP_AA6G235200 AALP_AA7G182100 AALP_AA8G066800 AALP_AA5G155400 AALP_AAs46448U000300 AALP_AA1G328700 AALP_AA5G088100 AALP_AA3G204800 AALP_AA8G270300 AALP_AA8G090900 AALP_AA5G220400 AALP_AAs61025U000200 AALP_AA4G198400 AALP_AA3G233800 AALP_AA5G285000 AALP_AAs73735U000600
AALP_AA8G391100 AALP_AA5G057500 AALP_AA5G011000 AALP_AAs65865U000100 AALP_AA8G511300 AALP_AA3G106100 AALP_AA1G047900 AALP_AA1G137100 AALP_AA7G145300 AALP_AA8G402100 AALP_AA8G503100 AALP_AA6G321200 AALP_AA1G287200 AALP_AAs57609U000300 AALP_AA1G003100 AALP_AAs73869U000100 AALP_AA8G028500 AALP_AA7G097400 AALP_AA7G001000 AALP_AA2G165500 AALP_AA4G254900 AALP_AA8G433000 AALP_AA8G020700 AALP_AA1G172400 AALP_AAs41078U000100
AALP_AA2G039900 AALP_AA8G485200 AALP_AA1G275100 AALP_AA6G223400 AALP_AA8G288400 AALP_AAs63728U000100 AALP_AA8G469400 AALP_AAs42226U000300 AALP_AA1G057600 AALP_AA8G144000 AALP_AA6G241100 AALP_AA8G330900 AALP_AA3G087500 AALP_AA1G336400 AALP_AA8G294100 AALP_AAs52075U000100 AALP_AA1G268900 AALP_AA3G058500 AALP_AA2G030400 AALP_AAs52433U000100 AALP_AA3G313100 AALP_AAs62920U001200 AALP_AA8G290800 AALP_AA8G231800 AALP_AA1G130900
AALP_AAs48720U000100 AALP_AA3G068000 AALP_AA4G047100 AALP_AA8G135500 AALP_AAs73343U000100 AALP_AA4G095400 AALP_AAs50430U000100 AALP_AA5G024900 AALP_AA8G454400 AALP_AA8G383700 AALP_AA3G264100 AALP_AA5G290600 AALP_AA3G237800 AALP_AA4G246600 AALP_AA4G268500 AALP_AA8G109300 AALP_AA5G050300 AALP_AA8G067600 AALP_AA3G167200 AALP_AA6G208600 AALP_AAs44858U000300 AALP_AA4G114700 AALP_AA8G087100 AALP_AA3G059600 AALP_AA8G176400
AALP_AA3G352200 AALP_AAs50696U000100 AALP_AA2G058100 AALP_AA3G335300 AALP_AA8G010800 AALP_AA1G057700 AALP_AAs51708U000100 AALP_AA4G131500 AALP_AA6G013500 AALP_AA3G063300 AALP_AA1G213600 AALP_AA8G473900 AALP_AA4G161500 AALP_AA8G249800 AALP_AA1G073200 AALP_AA2G162200 AALP_AA5G105900 AALP_AA7G069200 AALP_AA6G187500 AALP_AA6G338000 AALP_AA6G113300 AALP_AA8G306500 AALP_AA7G132700 AALP_AA7G046700 AALP_AA8G302800
AALP_AA8G165300 AALP_AA3G283200 AALP_AA3G154000 AALP_AA6G182900 AALP_AA8G233300 AALP_AA3G204500 AALP_AAs51165U000100 AALP_AA8G138300 AALP_AA7G104100 AALP_AA1G008300 AALP_AAs56274U000100 AALP_AA7G057900 AALP_AAs56226U000100 AALP_AAs49767U000200 AALP_AA1G009100 AALP_AA2G106600 AALP_AA7G270300 AALP_AA6G340700 AALP_AAs67532U000100 AALP_AA5G196100 AALP_AA1G013300 AALP_AA3G307400 AALP_AA7G184200 AALP_AA6G092100 AALP_AAs65278U000100
AALP_AA3G366900 AALP_AAs69275U000100 AALP_AAs71291U000100 AALP_AA3G164400 AALP_AA8G161600 AALP_AA7G082700 AALP_AA3G114100 AALP_AA8G004200 AALP_AA6G208400 SPL12 AALP_AA3G346200 AALP_AA3G025500 AALP_AAs51720U000700 AALP_AAs54352U000100 AALP_AA1G201500 AALP_AA8G314700 AALP_AA3G340500 AALP_AA7G054100 AALP_AA2G113200 AALP_AA6G163300 AALP_AA1G186900 AALP_AA2G172400 AALP_AA8G333500 AALP_AAs62112U000200 AALP_AA4G124100
AALP_AA7G240800 AALP_AA8G148700 AALP_AAs59243U000100 AALP_AA1G336600 AALP_AA6G079900 AALP_AA8G317500 AALP_AA7G084500 AALP_AA8G479200 AALP_AA5G023200 AALP_AA2G060900 AALP_AA8G342200
